EMBL GEMs Nocardia arthritidis NBRC 100137: Nucleotide Salvage Pathway
Organism: Nocardia arthritidis NBRC 100137
95 reactions and 73 genes.
The model file names no subsystems; reactions are grouped by the subsystem or pathway that their identifiers have in BiGG, VMH, KEGG or MetaCyc, so a group may be only a fragment of its pathway.

reaction | equation | compartment | EC | gene rule | PMID
ADA: Adenosine deaminase | Adenosine + H+ + H2O -> Inosine + Ammonium | cytosol | 3.5.4.4 | WP_063048455.1 or WP_063049485.1 or WP_063051572.1 | -
INSH: Inosine hydrolase | H2O + Inosine -> Hypoxanthine + D-Ribose | cytosol | 3.2.2.8 | WP_063050986.1 | -
HXAND: Hypoxanthine dehydrogenase | H2O + Hypoxanthine + NAD+ -> H+ + NADH + Xanthine | cytosol | 1.17.1.4 | WP_063049483.1 or WP_063051099.1 | -
PUNP7: Purine-nucleoside phosphorylase (Xanthosine) | Phosphate + Xanthosine <-> Alpha-D-Ribose 1-phosphate + Xanthine | cytosol | 2.4.2.1 | WP_063051579.1 | -
PUNP1: Purine-nucleoside phosphorylase (Adenosine) | Adenosine + Phosphate <-> Adenine + Alpha-D-Ribose 1-phosphate | cytosol | 2.4.2.1 | WP_063051579.1 | -
ADPT: Adenine phosphoribosyltransferase | Adenine + 5-Phospho-alpha-D-ribose 1-diphosphate -> AMP + Diphosphate | cytosol | 2.4.2.8 | WP_063050080.1 | -
PUNP2: Purine-nucleoside phosphorylase (Deoxyadenosine) | Deoxyadenosine + Phosphate <-> 2-Deoxy-D-ribose 1-phosphate + Adenine | cytosol | 2.4.2.1 | WP_063051579.1 | -
PUNP4: Purine-nucleoside phosphorylase (Deoxyguanosine) | Deoxyguanosine + Phosphate <-> 2-Deoxy-D-ribose 1-phosphate + Guanine | cytosol | 2.4.2.4 | WP_063051579.1 | -
PUNP6: Purine-nucleoside phosphorylase (Deoxyinosine) | Deoxyinosine + Phosphate <-> 2-Deoxy-D-ribose 1-phosphate + Hypoxanthine | cytosol | 2.4.2.4 | WP_063051579.1 | -
TMDPP: Thymidine phosphorylase | Phosphate + Thymidine <-> 2-Deoxy-D-ribose 1-phosphate + Thymine | cytosol | 2.4.2.4 | WP_063051571.1 | -
HXPRT: Hypoxanthine phosphoribosyltransferase (Hypoxanthine) | Hypoxanthine + 5-Phospho-alpha-D-ribose 1-diphosphate -> IMP + Diphosphate | cytosol | 2.4.2.8 | WP_063049412.1 or WP_084467138.1 | -
PUNP5: Purine-nucleoside phosphorylase (Inosine) | Inosine + Phosphate <-> Hypoxanthine + Alpha-D-Ribose 1-phosphate | cytosol | 2.4.2.15 | WP_063051579.1 | -
PUNP3: Purine-nucleoside phosphorylase (Guanosine) | Guanosine + Phosphate <-> Guanine + Alpha-D-Ribose 1-phosphate | cytosol | 2.4.2.15 | WP_063051579.1 | -
GUAD: Guanine deaminase | Guanine + H+ + H2O -> Ammonium + Xanthine | cytosol | 3.5.4.3 | WP_063048287.1 | -
XAND: Xanthine dehydrogenase | H2O + NAD+ + Xanthine -> H+ + NADH + Urate | cytosol | 1.17.1.4 | WP_063048775.1 or WP_063049483.1 or WP_063051099.1 | -
XPPT: Xanthine phosphoribosyltransferase | 5-Phospho-alpha-D-ribose 1-diphosphate + Xanthine -> Diphosphate + Xanthosine 5'-phosphate | cytosol | 2.4.2.8 | WP_084467138.1 | -
GUAPRT: Guanine phosphoribosyltransferase | Guanine + 5-Phospho-alpha-D-ribose 1-diphosphate -> GMP + Diphosphate | cytosol | 2.4.2.8 | WP_084467138.1 | -
GK1: Guanylate kinase (GMP:ATP) | ATP + GMP <-> ADP + GDP | cytosol | 2.7.4.8 | WP_063052305.1 | -
ADK1: Adenylate kinase | AMP + ATP <-> 2 ADP | cytosol | 2.7.4.3 | WP_063052149.1 | -
ADK3: Adentylate kinase (GTP) | AMP + GTP <-> ADP + GDP | cytosol | 2.7.4.4 | WP_063052149.1 | -
ADNCYC: Adenylate cyclase | ATP -> CAMP + Diphosphate | cytosol | 4.6.1.1 | WP_063048450.1 or WP_063049690.1 or WP_063053804.1 or WP_084466594.1 | -
PDE1: 3',5'-cyclic-nucleotide phosphodiesterase | CAMP + H2O -> AMP + H+ | cytosol | 3.1.4.53 | WP_063052624.1 or WP_063052636.1 | -
ADNK1: Adenosine kinase | Adenosine + ATP -> ADP + AMP + H+ | cytosol | 2.7.1.74 | WP_063053576.1 | -
ADPRDP: ADPribose diphosphatase | ADPribose + H2O -> AMP + 2 H+ + Alpha-D-Ribose 5-phosphate | cytosol | 3.6.1.13 | WP_063049161.1 or WP_063050551.1 or WP_063050934.1 or WP_063053712.1 | -
AP4AS: Ap4A synthetase | 2 ATP + H+ -> P1,P4-Bis(5'-adenosyl) tetraphosphate + Diphosphate | cytosol | 2.7.7 | WP_063049396.1 | -
AP4AH: Ap4A hydrolase | P1,P4-Bis(5'-adenosyl) tetraphosphate + H2O -> 2 ADP + 2 H+ | cytosol | 3.6.1.41 | WP_063050105.1 | -
ATPHs: ATP amine hydrolysis (spontaneous) | ATP + H+ + H2O -> ITP + Ammonium | cytosol | 3.5.4.18 | none (spontaneous) | -
ADK4: Adentylate kinase (ITP) | AMP + ITP <-> ADP + IDP | cytosol | - | WP_063052149.1 | -
NTP10: Nucleoside-triphosphatase (ITP) | H2O + ITP -> H+ + IDP + Phosphate | cytosol | 3.6.1.5 | WP_063048312.1 or WP_084467132.1 | -
NTPP9: Nucleoside triphosphate pyrophosphorylase (itp) | H2O + ITP -> H+ + IMP + Diphosphate | cytosol | 3.6.1.8 | WP_063051453.1 | -
CSND: Cytosine deaminase | Cytosine + H+ + H2O -> Ammonium + Uracil | cytosol | 3.5.4.1 | WP_040868230.1 or WP_063048375.1 or WP_063048473.1 | -
PYROX: Pyrimidine oxygenase | H+ + NADH + O2 + Uracil -> NAD+ + Ureidoacrylate peracid | cytosol | - | WP_051175397.1 and WP_063050363.1 | -
URACPAH: Peroxyureidoacrylate hydrolase | H2O + Ureidoacrylate peracid -> Carbamate + H+ + Peroxyaminoacrylate | cytosol | 3.5.1.110 | WP_063050827.1 | -
CBMD: Carbamate deaminase | Carbamate + 2 H+ -> CO2 + Ammonium | cytosol | 4.2.1.104 | none (spontaneous) | -
POAACR: Peroxyaminoacrylate reductase | NADH + Peroxyaminoacrylate -> 3-Aminoacrylate + H2O + NAD+ | cytosol | - | WP_063048477.1 | -
3AMACHYD: 3-aminoacrylate hydrolase | 3-Aminoacrylate + H+ + H2O -> Malonate semialdehyde + Ammonium | cytosol | 3.5.1.- | WP_063049472.1 or WP_063051670.1 | -
UPPRT: Uracil phosphoribosyltransferase | 5-Phospho-alpha-D-ribose 1-diphosphate + Uracil -> Diphosphate + UMP | cytosol | 2.4.2.9 | WP_063051577.1 or WP_063052310.1 | -
NTD2: 5'-nucleotidase (UMP) | H2O + UMP -> Phosphate + Uridine | cytosol | 3.1.3.5 | WP_084466867.1 | -
UMPK: UMP kinase | ATP + UMP <-> ADP + UDP | cytosol | 2.7.4.4 | WP_040780648.1 or WP_063053710.1 | -
CYTD: Cytidine deaminase | Cytidine + H+ + H2O -> Ammonium + Uridine | cytosol | 3.5.4.5 | WP_063051570.1 | -
CYTK1: Cytidylate kinase (CMP) | ATP + CMP <-> ADP + CDP | cytosol | 2.7.4.25 | WP_063053710.1 | -
NDPK3: Nucleoside-diphosphate kinase (ATP:CDP) | ATP + CDP <-> ADP + CTP | cytosol | 2.7.4.6 | WP_063053963.1 | -
NTP5: Nucleoside-triphosphatase (CTP) | CTP + H2O -> CDP + H+ + Phosphate | cytosol | 3.6.1.5 | WP_063048312.1 or WP_084467132.1 | -
RNDR3: Ribonucleoside-diphosphate reductase (CDP) | CDP + Reduced thioredoxin -> DCDP + H2O + Oxidized thioredoxin | cytosol | 1.17.4.1 | WP_063050346.1 or WP_063050512.1 or (WP_062969550.1 and WP_063048614.1) | -
CYTK2: Cytidylate kinase (dCMP) | ATP + DCMP <-> ADP + DCDP | cytosol | 2.7.4.25 | WP_063053710.1 | -
NDPK7: Nucleoside-diphosphate kinase (ATP:dCDP) | ATP + DCDP <-> ADP + DCTP | cytosol | 2.7.4.6 | WP_063053963.1 | -
DCTPD: DCTP deaminase | DCTP + H+ + H2O -> DUTP + Ammonium | cytosol | 3.5.4.13 | WP_063052788.1 | -
DUTPDP: DUTP diphosphatase | DUTP + H2O -> DUMP + H+ + Diphosphate | cytosol | 3.6.1.23 | WP_063049161.1 or WP_063050140.1 or WP_084467045.1 | -
NTD1: 5'-nucleotidase (dUMP) | DUMP + H2O -> Deoxyuridine + Phosphate | cytosol | 3.1.3.89 | WP_084466867.1 | -
DURIK1: Deoxyuridine kinase (ATP:Deoxyuridine) | ATP + Deoxyuridine -> ADP + DUMP + H+ | cytosol | 2.7.1.21 | - | -
TMDS: Thymidylate synthase | DUMP + 5,10-Methylenetetrahydrofolate -> 7,8-Dihydrofolate + DTMP | cytosol | 2.1.1.45 | WP_063052301.1 or WP_063052937.1 | -
DTMPK: DTMP kinase | ATP + DTMP <-> ADP + DTDP | cytosol | 2.7.4.9 | WP_063053285.1 | -
NDPK4: Nucleoside-diphosphate kinase (ATP:dTDP) | ATP + DTDP <-> ADP + DTTP | cytosol | 2.7.4.6 | WP_063053963.1 | -
NTPP7: Nucleoside triphosphate pyrophosphorylase (dttp) | DTTP + H2O -> DTMP + H+ + Diphosphate | cytosol | 3.6.1.19 | WP_063049161.1 or WP_084467045.1 | -
NTD5: 5'-nucleotidase (dTMP) | DTMP + H2O -> Phosphate + Thymidine | cytosol | 3.1.3.89 | WP_084466867.1 | -
TMDK1: Thymidine kinase (ATP:thymidine) | ATP + Thymidine -> ADP + DTMP + H+ | cytosol | 2.7.1.21 | - | -
NDPK6: Nucleoside-diphosphate kinase (ATP:dUDP) | ATP + DUDP <-> ADP + DUTP | cytosol | 2.7.4.6 | WP_063053963.1 | -
NTPP3: Nucleoside triphosphate pyrophosphorylase (dctp) | DCTP + H2O -> DCMP + H+ + Diphosphate | cytosol | 3.6.1.65 | WP_063049161.1 or WP_063050934.1 or WP_084466745.1 or WP_084467045.1 | -
NTPP4: Nucleoside triphosphate pyrophosphorylase (ctp) | CTP + H2O -> CMP + H+ + Diphosphate | cytosol | 3.6.1.8 | WP_063050934.1 or WP_084466745.1 or WP_084467045.1 | -
DADA: Deoxyadenosine deaminase | Deoxyadenosine + H+ + H2O -> Deoxyinosine + Ammonium | cytosol | 3.5.4.4 | WP_063048455.1 | -
DGUNC: Diguanylate cyclase | 2 GTP -> 2 Diphosphate + Cyclic diguanosine monophosphate | cytosol | - | WP_039800350.1 or WP_040865082.1 or WP_063048410.1 or WP_063050492.1 or WP_063051487.1 or WP_063052636.1 or WP_063052930.1 | -
GTPH1: GTP diphosphohydrolase | GTP + 2 H2O -> GMP + 2 H+ + 2 Phosphate | cytosol | 3.6.1.5 | WP_063050075.1 | -
GTPHs: GTP amine hydrolysis (spontaneous) | GTP + H+ + H2O -> Ammonium + XTP | cytosol | - | none (spontaneous) | -
NTPP11: Nucleoside triphosphate pyrophosphorylase (xtp) | H2O + XTP -> H+ + Diphosphate + Xanthosine 5'-phosphate | cytosol | 3.6.1.66 | WP_063051453.1 | -
GUACYC: Guanylate cyclase | GTP -> 3',5'-Cyclic GMP + Diphosphate | cytosol | 4.6.1.2 | WP_040866480.1 | -
PDE4: 3',5'-cyclic-nucleotide phosphodiesterase | 3',5'-Cyclic GMP + H2O -> GMP + H+ | cytosol | 3.1.4.35 | WP_063052624.1 | -
LDGUNPD: Linear diguanylate phosphodiesterase | H2O + 5-Phosphoguanylyl(3->5)guanosine -> 2 GMP + H+ | cytosol | - | - | -
NDPK1: Nucleoside-diphosphate kinase (ATP:GDP) | ATP + GDP <-> ADP + GTP | cytosol | 2.7.4.6 | WP_063053963.1 | -
NDPK2: Nucleoside-diphosphate kinase (ATP:UDP) | ATP + UDP <-> ADP + UTP | cytosol | 2.7.4.6 | WP_063053963.1 | -
NTPP8: Nucleoside triphosphate pyrophosphorylase (utp) | H2O + UTP -> H+ + Diphosphate + UMP | cytosol | 3.6.1.8 | WP_084467045.1 | -
NNATr: Nicotinate-nucleotide adenylyltransferase | ATP + H+ + Nicotinate D-ribonucleotide <-> Deamino-NAD+ + Diphosphate | cytosol | 2.7.7.18 | WP_063048525.1 or WP_084467145.1 | -
NTD10pp: 5'-nucleotidase (XMP) | H2O + Xanthosine 5'-phosphate -> Phosphate + Xanthosine | periplasm | 3.1.3.5 | WP_063051049.1 | -
NTD11pp: 5'-nucleotidase (IMP) | H2O + IMP -> Inosine + Phosphate | periplasm | 3.1.3.5 | WP_063051049.1 | -
NTD2pp: 5'-nucleotidase (UMP) | H2O + UMP -> Phosphate + Uridine | periplasm | 3.1.3.5 | WP_063051049.1 | -
NTD3pp: 5'-nucleotidase (dCMP) | DCMP + H2O -> Deoxycytidine + Phosphate | periplasm | 3.1.3.89 | WP_063051049.1 | -
NTD4pp: 5'-nucleotidase (CMP) | CMP + H2O -> Cytidine + Phosphate | periplasm | 3.1.3.91 | WP_063051049.1 | -
NTD5pp: 5'-nucleotidase (dTMP) | DTMP + H2O -> Phosphate + Thymidine | periplasm | 3.1.3.89 | WP_063051049.1 | -
NTD6pp: 5'-nucleotidase (dAMP) | DAMP + H2O -> Deoxyadenosine + Phosphate | periplasm | 3.1.3.89 | WP_063051049.1 | -
NTD7pp: 5'-nucleotidase (AMP) | AMP + H2O -> Adenosine + Phosphate | periplasm | 3.1.3.5 | WP_063051049.1 | -
NTD8pp: 5'-nucleotidase (dGMP) | DGMP + H2O -> Deoxyguanosine + Phosphate | periplasm | 3.1.3.89 | WP_063051049.1 | -
NTP3: Nucleoside-triphosphatase (GTP) | GTP + H2O -> GDP + H+ + Phosphate | cytosol | 3.6.5.6 | WP_063048312.1 or WP_084467132.1 | -
NTPP2: Nucleoside triphosphate pyrophosphorylase (gtp) | GTP + H2O -> GMP + H+ + Diphosphate | cytosol | 3.6.1.8 | WP_063049458.1 or WP_063052614.1 or WP_084467045.1 | -
NTPP6: Nucleoside triphosphate pyrophosphorylase (atp) | ATP + H2O -> AMP + H+ + Diphosphate | cytosol | 3.6.1.8 | WP_084467045.1 | -
NTPTP2: Nucleoside triphosphate tripolyhydrolase | GTP + H2O -> Guanosine + Inorganic triphosphate | cytosol | - | WP_063049181.1 | -
RNDR1: Ribonucleoside-diphosphate reductase (ADP) | ADP + Reduced thioredoxin -> DADP + H2O + Oxidized thioredoxin | cytosol | 1.17.4.1 | WP_063050346.1 or WP_063050512.1 | -
DADK: Deoxyadenylate kinase | ATP + DAMP <-> ADP + DADP | cytosol | 2.7.4.3 | WP_063050422.1 | -
NDPK8: Nucleoside-diphosphate kinase (ATP:dADP) | ATP + DADP <-> ADP + DATP | cytosol | 2.7.4.6 | WP_063053963.1 | -
NTPP5: Nucleoside triphosphate pyrophosphorylase (datp) | DATP + H2O -> DAMP + H+ + Diphosphate | cytosol | 3.6.1.19 | WP_063049161.1 or WP_084467045.1 | -
RNDR2: Ribonucleoside-diphosphate reductase (GDP) | GDP + Reduced thioredoxin -> DGDP + H2O + Oxidized thioredoxin | cytosol | 1.17.4.1 | WP_063050346.1 or WP_063050512.1 or (WP_062969550.1 and WP_063048614.1) | -
DGK1: Deoxyguanylate kinase (dGMP:ATP) | ATP + DGMP <-> ADP + DGDP | cytosol | 2.7.4.8 | WP_063052305.1 | -
NDPK5: Nucleoside-diphosphate kinase (ATP:dGDP) | ATP + DGDP <-> ADP + DGTP | cytosol | 2.7.4.6 | WP_063053963.1 | -
NTPP1: Nucleoside triphosphate pyrophosphorylase (dgtp) | DGTP + H2O -> DGMP + H+ + Diphosphate | cytosol | 3.6.1.19 | WP_063049458.1 or WP_063052614.1 or WP_084467045.1 | -
NTPTP1: Nucleoside triphosphate tripolyhydrolase | DGTP + H2O -> Deoxyguanosine + Inorganic triphosphate | cytosol | 3.1.5.1 | WP_063049181.1 | -
RNDR4: Ribonucleoside-diphosphate reductase (UDP) | Reduced thioredoxin + UDP -> DUDP + H2O + Oxidized thioredoxin | cytosol | 1.17.4.1 | WP_063050346.1 or WP_063050512.1 | -
RNTR1c: Ribonucleoside-triphosphate reductase (ATP) (flavodoxin) | ATP + Flavodoxin (reduced) - obsolete -> DATP + H2O + Flavodoxin (oxidized) - obsolete | cytosol | - | - | -